Pathway: Glutathione metabolism - Gimesia benthica
KEGG pathway gim00480
Organism: Gimesia benthica (Prokaryotes > Bacteria > Planctomycetota > Gimesia)
Derived from the reference map by orthology, which does not show that the pathway is active here.
Class: Metabolism > Metabolism of other amino acids

Reactions
  L-Glutamate => gamma-L-Glutamyl-L-cysteine. ATP + L-Glutamate + L-Cysteine <=> ADP + Orthophosphate + gamma-L-Glutamyl-L-cysteine (R00894, EC 6.3.2.2). Catalysed by glutamate---cysteine ligase / carboxylate-amine ligase: F1728_10630.
  gamma-L-Glutamyl-L-cysteine => L-Cysteine + 5-Oxoproline. gamma-L-Glutamyl-L-cysteine <=> 5-Oxoproline + L-Cysteine (R02743, EC 4.3.2.9). Catalysed by gamma-glutamylcyclotransferase: F1728_27965.
  5-Oxoproline => L-Glutamate. ATP + 5-Oxoproline + 2 H2O <=> ADP + Orthophosphate + L-Glutamate (R00251, EC 3.5.2.9). Catalysed by 5-oxoprolinase (ATP-hydrolysing): F1728_08695.
  Glutathione => Glutathione disulfide. Hydrogen peroxide + 2 Glutathione <=> Glutathione disulfide + 2 H2O (R00274, EC 1.11.1.9). Catalysed by glutathione peroxidase: F1728_01370.
  Glutathione => Cys-Gly + L-Glutamate. Glutathione + H2O <=> Cys-Gly + L-Glutamate (R00494, EC 3.4.19.13). Catalysed by gamma-glutamyltranspeptidase / glutathione hydrolase: ggt (F1728_15920).
  Cys-Gly => Glycine + L-Cysteine. Cys-Gly + H2O <=> L-Cysteine + Glycine (R00899, EC 3.4.11.1). Catalysed by leucyl aminopeptidase: F1728_28255.
  Glutathione + L-Amino acid => (5-L-Glutamyl)-L-amino acid + Cys-Gly. Glutathione + L-Amino acid <=> Cys-Gly + (5-L-Glutamyl)-L-amino acid (R01262, EC 2.3.2.2). Catalysed by gamma-glutamyltranspeptidase / glutathione hydrolase: ggt.
  (5-L-Glutamyl)-L-amino acid <=> 5-Oxoproline + L-Amino acid (R03749, EC 4.3.2.9). Catalysed by gamma-glutamylcyclotransferase: F1728_27965.
  R-S-Glutathione => R-S-Cysteinylglycine + L-Glutamate. R-S-Glutathione + H2O <=> R-S-Cysteinylglycine + L-Glutamate (R03916, EC 2.3.2.2). Catalysed by gamma-glutamyltranspeptidase / glutathione hydrolase: ggt.
  R-S-Cysteinylglycine => S-Substituted L-cysteine + Glycine. R-S-Cysteinylglycine + H2O <=> S-Substituted L-cysteine + Glycine (R04951, EC 3.4.11.1). Catalysed by leucyl aminopeptidase: F1728_28255.
  NADP+ => NADPH. 6-Phospho-D-gluconate + NADP+ <=> D-Ribulose 5-phosphate + CO2 + NADPH + H+ (R01528, EC 1.1.1.44). Catalysed by 6-phosphogluconate dehydrogenase: gnd (F1728_02880).
  NADP+ => NADPH. beta-D-Glucose 6-phosphate + NADP+ <=> D-Glucono-1,5-lactone 6-phosphate + NADPH + H+ (R02736, EC 1.1.1.363, 1.1.1.49). Catalysed by glucose-6-phosphate 1-dehydrogenase: zwf (F1728_18850).
  Putrescine => Spermidine. S-Adenosylmethioninamine + Putrescine <=> 5'-Methylthioadenosine + Spermidine (R01920, EC 2.5.1.16). Catalysed by spermidine synthase: F1728_24890, F1728_07615.
  Cadaverine => Aminopropylcadaverine. S-Adenosylmethioninamine + Cadaverine <=> 5'-Methylthioadenosine + Aminopropylcadaverine (R08359, EC 2.5.1.16). Catalysed by spermidine synthase: F1728_24890, F1728_07615.
